RNA biosynthesis > organelle machinery > RNA polymerase activities > plastid-encoded RNA polymerase (PEP) complex > essential co-factor components > component PAP11/MURE
Tripterygium wilfordii, MapMan bin assignment (PLAZA 5.0)

Identifier: 15.6.1.2.2.11
Parent bin: RNA biosynthesis > organelle machinery > RNA polymerase activities > plastid-encoded RNA polymerase (PEP) complex > essential co-factor components

Genes assigned to this bin (1):
- TWI15G0555
